Organism: Mogibacterium diversum CCUG 47132, genome GCF_002998925.1 (Clostridia); 4 of 4 orthologous groups of one pathway present.

- SerA, Phosphoglycerate dehydrogenase (COG0111; EC 1.1.1.95): C5Q96_RS03765 (WP_106057080.1, 316 aa), C5Q96_RS04030 (WP_106057129.1, 374 aa)
- SerC, Phosphoserine aminotransferase (COG1932; EC 2.6.1.52): C5Q96_RS04025 (WP_106057128.1, 363 aa)
- SerB, Phosphoserine phosphatase (COG0560; EC 3.1.3.3): C5Q96_RS05310 (WP_106057367.1, 199 aa)
- GlyA, Glycine/serine hydroxymethyltransferase (COG0112; EC 2.1.2.1): C5Q96_RS03910 (WP_106057107.1, 422 aa)

Pathway or system: Serine biosynthesis.
